MapMan bin: Vesicle trafficking > post-Golgi trafficking > vesicle tethering > GARP/EARP complexes > EARP-specific component Syndetin-like
Species: Cardamine hirsuta
Database: MapMan bin assignment (PLAZA 5.0)
Identifier: 22.3.4.8.5
Parent bin: Vesicle trafficking > post-Golgi trafficking > vesicle tethering > GARP/EARP complexes

Genes assigned to this bin (1):
- CARHR120590
